Organism: Oryza officinalis

Inferred computationally, by protein orthology, from the curated rice pathway; names of forms and residue numbers follow that pathway's proteins.

Steps in order:

Step 1. Arginine decarboxylase
Inputs: L-Arg
Outputs: CO2 + AGM
Takes place in: cytosol
Catalyst: OfLcomp8769_c0_seq1, arginine decarboxylase activity (EC 4.1.1.19)
Where:
  L-Arg = L-argininium(1+)
  AGM = agmatinium(2+)
Leads to: step 2

Step 2. Agmatine deiminase
Inputs: AGM + H2O
Outputs: NH3 + N-Carbamoylputrescine
Takes place in: cytosol
Catalyst: OfLcomp7199_c0_seq1, agmatine deiminase activity (EC 3.5.3.12)
Leads to: step 3

Step 3. N-carbamoylputrescine amidase
Inputs: N-Carbamoylputrescine + H2O
Outputs: Putrescine + CO2 + NH3
Takes place in: cytosol
Catalyst: OfLcomp1576_c0_seq1, N-carbamoylputrescine amidase activity (EC 3.5.1.53)
Where:
  Putrescine = 1,4-butanediammonium
Leads on, in another pathway, to: Spermidine synthase

Members (3): OfLcomp1576_c0_seq1, OfLcomp7199_c0_seq1, OfLcomp8769_c0_seq1

These steps make up the pathway: Putrescine biosynthesis II
Plant Reactome R-OOF-1119304; GO: obsolete putrescine biosynthetic process from arginine (GO:0033388)

Part of: Amine and polyamine biosynthesis